EMBL GEMs Skermanella stibiiresistens SB22: Aromatic Acid Breakdown
Organism: Skermanella stibiiresistens SB22
3 reactions and 6 genes.
The model file names no subsystems; reactions are grouped by the subsystem or pathway that their identifiers have in BiGG, VMH, KEGG or MetaCyc, so a group may be only a fragment of its pathway.

reaction | equation | compartment | EC | gene rule | PMID
3HOXPACt2pp: HPA permease | H+ [periplasm] + 3 Hydroxyphenylacetic acid [periplasm] => H+ [cytosol] + 3 Hydroxyphenylacetic acid [cytosol] | several | - | WP_037448840.1 or WP_037454678.1 | -
3HPAOX: HPA monooxygenase | H+ + NADH + O2 + 3 Hydroxyphenylacetic acid => H2O + NAD+ + 3-4-Dihydroxyphenylacetate | cytosol | 1.14.14.9 | WP_037458307.1 and WP_051513901.1 | -
PACt1: Phenylacetic acid transport via outer membrane porin | Phenylacetic acid [extracellular space] <=> Phenylacetic acid [periplasm] | several | - | WP_037449707.1 or WP_037455537.1 | -